Lipopolysaccharide biosynthesis in Bradyrhizobium daqingense

Class: Bacterial outer membrane biogenesis. Proteins placed by automatic annotation (unreviewed entries).

Member: 3-deoxy-8-phosphooctulonate synthase (EC 2.5.1.55). Genes: kdsA (IQ17_05175, A0A562KWX9)
  D-arabinose 5-phosphate + phosphoenolpyruvate + H2O = 3-deoxy-alpha-D-manno-2-octulosonate-8-phosphate + phosphate [RHEA:14053]
